7-cyano-7-deazaguanine biosynthesis in Aureibacillus halotolerans

Class: Purine metabolism. Proteins placed by automatic annotation (unreviewed entries).

Member: 6-carboxytetrahydropterin synthase (EC 4.1.2.50). Genes: EV213_10456 (A0A4R6U8F2)
  7,8-dihydroneopterin 3'-triphosphate + H2O = 6-carboxy-5,6,7,8-tetrahydropterin + triphosphate + acetaldehyde + 2 H(+) [RHEA:27966]
Member: 7-carboxy-7-deazaguanine synthase (EC 4.3.99.3). Genes: queE (EV213_10455, A0A4R6U3K6)
  6-carboxy-5,6,7,8-tetrahydropterin + H(+) = 7-carboxy-7-carbaguanine + NH4(+) [RHEA:27974]
Member: 7-cyano-7-deazaguanine synthase (EC 6.3.4.20). Genes: queC (EV213_10457, A0A4R6U3S3)
  7-carboxy-7-carbaguanine + NH4(+) + 2 ATP = 7-cyano-7-carbaguanine + 2 AMP + 2 diphosphate + 2 H(+) [RHEA:27982]
